One subsystem of EMBL GEMs Actinokineospora bangkokensis 44EHW, a genome-scale metabolic model of Actinokineospora bangkokensis 44EHW: 5 reactions and 8 genes.
The model file names no subsystems; reactions are grouped by the subsystem or pathway that their identifiers have in BiGG, VMH, KEGG or MetaCyc, so a group may be only a fragment of its pathway.

reaction | equation | compartment | EC | gene rule | PMID
FRD5 | Fumarate + Menaquinol 6 → Succinate + Menaquinone 6 | cytosol | 1.3.99.1 | - | -
2-oxoglutarate synthase (rev) | 2-Oxoglutarate + CoA + H+ + Oxidized ferredoxin → CO2 + Succinyl-CoA + Reduced ferredoxin | cytosol | 1.2.7.3 | - | -
Pyruvate carboxylase | ATP + Bicarbonate + Pyruvate → ADP + H+ + Oxaloacetate + Phosphate | cytosol | 6.4.1.1 | WP_075973170.1 or WP_075974354.1 or WP_075974475.1 or WP_075976648.1 | -
Pyruvate dehydrogenase (dihydrolipoamide dehydrogenase) reversible | NAD+ + Dihydrolipoamide → H+ + NADH + Lipoamide | cytosol | 1.8.1.4 | WP_075972973.1 or WP_075973685.1 or (WP_075977155.1 and WP_075978172.1) | -
Oxoglutarate dehydrogenase (lipoamide) | 2-Oxoglutarate + H+ + Lipoamide ⇌ CO2 + S Succinyldihydrolipoamide | cytosol | 1.2.4.2 | - | -

Genes: WP_075973170.1, WP_075974354.1, WP_075974475.1, WP_075976648.1, WP_075972973.1, WP_075973685.1, WP_075977155.1, WP_075978172.1

Subsystem: TCA cycle